Bacterial secretion system - Advenella kashmirensis
KEGG pathway aka03070
Organism: Advenella kashmirensis (Prokaryotes > Bacteria > Betaproteobacteria > Advenella)
Derived from the reference map by orthology, which does not show that the pathway is active here.
Class: Environmental Information Processing > Membrane transport

[Genes]
  secD (TKWG_07095): preprotein translocase subunit SecD [K03072]
  secD (TKWG_07100): preprotein translocase subunit SecD [K03072]
  secF (TKWG_07090): preprotein translocase subunit SecF [K03074]
  secE (TKWG_25170): preprotein translocase subunit SecE [K03073]
  secG (TKWG_09360): preprotein translocase subunit SecG [K03075]
  secY (TKWG_24130): preprotein translocase subunit SecY [K03076]
  TKWG_07105: secreted protein [K03210]
  TKWG_25405: membrane protein insertase [K03217]
  TKWG_20255: signal recognition particle-docking protein FtsY [K03110]
  TKWG_04730: preprotein translocase subunit SecB [K03071]
  tatA (TKWG_03200): twin arginine translocase protein A [K03116]
  TKWG_03205: Sec-independent protein translocase [K03117]
  TKWG_03210: Sec-independent protein translocase [K03118]
  TKWG_16370: hypothetical protein [K12342]
  TKWG_25679: Type IV secretion system protein VirB1 [K03194]
  TKWG_25669: type IV secretory pathway, VirB3 family protein [K03198]
  TKWG_20840: conjugal transfer protein [K03200]
  TKWG_25654: Minor pilin of type IV secretion complex, VirB5 [K03200]
  TKWG_25624: Conjugal transfer-like protein [K03204]
  TKWG_25644: Inner membrane protein of type IV secretion of T-DNA complex, VirB6 [K03201]
  TKWG_20835: TrwI [K03201]
  TKWG_25629: Inner membraney-like protein [K03203]
  TKWG_25619: Bacterial conjugation TrbI-like protein [K03195]
  TKWG_25614: Type II/IV secretion system protein [K03196; EC 7.4.2.8]
  TKWG_25604: Type IV secretion system protein VirD4 [K03205; EC 7.4.2.8]
  TKWG_06680: hypothetical protein [K11904]
  TKWG_21885: hypothetical protein [K11904]
  TKWG_01785: VgrG protein [K11904]
  TKWG_01795: VgrG protein [K11904]
  TKWG_21505: Rhs element Vgr family protein 4 [K11904]
  TKWG_23555: hypothetical protein [K11903]
  TKWG_04210: lipoprotein [K11906]
  TKWG_04225: hypothetical protein [K11892]
